A KEGG organism pathway
Organism: Falco peregrinus (peregrine falcon) (Eukaryotes > Animals > Birds > Falconiformes)
Projected from a reference pathway through KEGG orthologs, so not all of it need apply to this organism.

Reactions:
  L-Cysteine => 3-Sulfino-L-alanine. L-Cysteine + Oxygen <=> 3-Sulfino-L-alanine (R00893, EC 1.13.11.20). Catalysed by cysteine dioxygenase: CDO1 (101913484).
  L-Cysteate => Taurine. L-Cysteate <=> Taurine + CO2 (R01682, EC 4.1.1.15, 4.1.1.29). Catalysed by glutamate decarboxylase: GAD2 (101914974), GAD1 (101923004); sulfinoalanine decarboxylase / aspartate 1-decarboxylase: GADL1 (101911445), CSAD (101918958).
  Taurine => 5-L-Glutamyl-taurine. (5-L-Glutamyl)-peptide + Taurine <=> Peptide + 5-L-Glutamyl-taurine (R01687, EC 2.3.2.2). Catalysed by gamma-glutamyltranspeptidase / glutathione hydrolase: GGT7 (101915603); gamma-glutamyltranspeptidase / glutathione hydrolase / leukotriene-C4 hydrolase: GGT1 (101910629), GGT5 (101910798).
  Taurine => Taurocholate. Choloyl-CoA + Taurine <=> CoA + Taurocholate (R03720, EC 2.3.1.65). Catalysed by bile acid-CoA:amino acid N-acyltransferase: 101924136.
  3-Sulfino-L-alanine => Hypotaurine. 3-Sulfino-L-alanine <=> Hypotaurine + CO2 (R02466, EC 4.1.1.15, 4.1.1.29). Catalysed by glutamate decarboxylase: GAD2, GAD1; sulfinoalanine decarboxylase / aspartate 1-decarboxylase: GADL1, CSAD.
  Hypotaurine => Taurine. Hypotaurine + NADPH + H+ + Oxygen <=> Taurine + NADP+ + H2O (R12959, EC 1.8.1.-). Catalysed by dimethylaniline monooxygenase (N-oxide forming) / hypotaurine monooxygenase: FMO3 (101910428), FMO1 (101910598), FMO4 (101910771), 101912522, 101922204.

Compounds on the reference map, across all species:
Pyruvate; Acetyl-CoA; L-Glutamate; 2-Oxoglutarate; Acetate; L-Alanine; Acetaldehyde; Sulfite; L-Cysteine; Acetyl phosphate; Taurine; L-Cysteate; Hypotaurine; Sulfoacetaldehyde; 3-Sulfino-L-alanine; Cysteamine; Taurocyamine; N-Phosphotaurocyamine; Taurocholate; 2-Hydroxyethanesulfonate; 5-L-Glutamyl-taurine; Aminoacetaldehyde; Sulfoacetate; Sulfoacetyl-CoA

Name of this pathway: Taurine and hypotaurine metabolism - Falco peregrinus (peregrine falcon)
KEGG pathway fpg00430
Class: Metabolism > Metabolism of other amino acids

Related pathways:
  Cysteine and methionine metabolism; Glutathione metabolism; Pyruvate metabolism; Sulfur metabolism
